Bacterial chemotaxis - Natrinema halophilum
KEGG pathway haly02030
Organism: Natrinema halophilum (Prokaryotes > Archaea > Methanobacteriota > Natrinema)
The steps and any description are KEGG's general ones. This genome's genes are matched to them by orthology.
Class: Cellular Processes > Cell motility

Chemotaxis is the process by which cells sense chemical gradients in their environment and then move towards more favorable conditions. In chemotaxis, events at the receptors control autophosphorylation of the CheA histidine kinase, and the phosphohistidine is the substrate for the response regulator CheY, which catalyzes the transfer of the phosphoryl group to a conserved aspartate. The resulting CheY-P can interact with the switch mechanism in the motor. This interaction causes a change in behavior, such as in direction or speed of rotation of flagella.

## Interactions and regulation (reference wiring, genes placed by orthology)
  Key: -> activation, -| inhibition, => induced expression, =| repressed expression, --- binding, -+- dissociation, ..> indirect effect, -/- lost interaction, ... state change.
  HYG82_17700 [cheA] -> HYG82_17710 [cheY]; cheB (phosphorylation)
  cheB -> HYG82_04470 [mcp] group (HYG82_04470 [mcp], HYG82_09490 [mcp], HYG82_10330 [mcp], HYG82_12465 [mcp]) (demethylation, inhibition)
  HYG82_04470 [mcp] group -> the complex of HYG82_17715 [cheW]/HYG82_20460 [cheW] + HYG82_17700 [cheA]
  HYG82_17710 [cheY] -+- HYG82_17690 [cheC]/HYG82_17695 [cheC]
  HYG82_17690 [cheC]/HYG82_17695 [cheC] --- HYG82_17685 [cheD]
  HYG82_17685 [cheD] -> HYG82_04470 [mcp] group
  HYG82_17680 [cheR] -> HYG82_04470 [mcp] group (methylation, inhibition)

## Genes
  HYG82_04470: methyl-accepting chemotaxis protein [K03406]
  HYG82_09490: methyl-accepting chemotaxis protein [K03406]
  HYG82_10330: methyl-accepting chemotaxis protein [K03406]
  HYG82_12465: methyl-accepting chemotaxis protein [K03406]
  HYG82_17700: Hpt domain-containing protein [K03407; EC 2.7.13.3]
  HYG82_17715: chemotaxis protein CheW [K03408]
  HYG82_20460: chemotaxis protein CheW [K03408]
  HYG82_17710: response regulator [K03413]
  HYG82_17690: chemotaxis protein CheC [K03410]
  HYG82_17695: chemotaxis protein CheC [K03410]
  cheB (HYG82_17705): chemotaxis-specific protein-glutamate methyltransferase CheB [K03412; EC 3.1.1.61, 3.5.1.44]
  HYG82_17685: chemotaxis protein CheD [K03411; EC 3.5.1.44]
  HYG82_17680: protein-glutamate O-methyltransferase CheR [K00575; EC 2.1.1.80]
